Benzoate degradation in Achromobacter xylosoxidans ERR2221246
Subsystem of AGORA2 Achromobacter xylosoxidans ERR2221246, a genome-scale metabolic model of Achromobacter xylosoxidans ERR2221246, version 2.01. It holds 7 reactions and 10 genes.

1. 2-Oxo-2,5-dihydrofuran-5-acetate delta3-delat2-isomerase (25K5O2AI), EC 5.3.3.4
   Muconolactone <=> 5-Oxo-4,5-dihydrofuran-2-acetate  (cytosol)
   Genes: ERR2221246.contigs.RAST.CDS.3331
   MetaNetX MNXR3657

2. 3-oxoadipate enol-lactone hydrolase (OXOAEL), EC 3.1.1.24
   5-Oxo-4,5-dihydrofuran-2-acetate + H2O => 3-Oxoadipate + H+  (cytosol)
   Genes: ERR2221246.contigs.RAST.CDS.3329 or ERR2221246.contigs.RAST.CDS.1570
   MetaNetX MNXR4008

3. 4-oxalocrotonate tautomerase (2HMCOXT), EC 5.3.2.6
   2-Hydroxymuconate <=> 4-Oxalocrotonate  (cytosol)
   Genes: ERR2221246.contigs.RAST.CDS.2093
   MetaNetX MNXR59574

4. 3-oxoadipyl-CoA thiolase (3OXCOAT), EC 2.3.1.174
   CoA + 3-Oxoadipyl-CoA => Acetyl-CoA + Succinyl-CoA  (cytosol)

5. 4-carboxymuconolactone decarboxylase (CMLDC), EC 4.1.1.44
   2-Carboxy-2,5-dihydro-5-oxofuran-2-acetate + H+ => 5-Oxo-4,5-dihydrofuran-2-acetate + CO2  (cytosol)
   Genes: ERR2221246.contigs.RAST.CDS.1150 or ERR2221246.contigs.RAST.CDS.1109 or ERR2221246.contigs.RAST.CDS.4919
   MetaNetX MNXR228

6. muconate cycloisomerase (MUCCYCI), EC 5.5.1.1
   cis,cis-Muconate + H+ <=> mucolactone  (cytosol)
   Genes: ERR2221246.contigs.RAST.CDS.5932 or ERR2221246.contigs.RAST.CDS.4022
   MetaNetX MNXR3656

7. 2-Carboxy-2,5-dihydro-5-oxofuran-2-acetate lyase (decyclizing) (PCAB), EC 5.5.1.2
   2-Carboxy-2,5-dihydro-5-oxofuran-2-acetate <=> 3-Carboxy-cis,cis-muconate + H+  (cytosol)
   Genes: ERR2221246.contigs.RAST.CDS.4740
   MetaNetX MNXR3655